# Polyamine metabolism > putrescine biosynthesis > plastidial/nuclear pathway > arginine decarboxylase

Organism: Phyllostachys edulis
Source: MapMan bin assignment (PLAZA 5.0)

Genes assigned to this bin (8):
- PH02Gene13026
- PH02Gene14479
- PH02Gene26387
- PH02Gene26388
- PH02Gene26390
- PH02Gene26391
- PH02Gene28221
- PH02Gene49571

Identifier: 8.1.1.1
Parent bin: Polyamine metabolism > putrescine biosynthesis > plastidial/nuclear pathway
